L-cysteine biosynthesis in Wenyingzhuangia fucanilytica

Class: Amino-acid biosynthesis. Proteins placed by automatic annotation (unreviewed entries).

Sub-pathway: L-cysteine from L-serine
Step 2 of 2: cysteine synthase (EC 2.5.1.47). Genes: cysM (AXE80_09920, A0A1B1Y730)
  O-acetyl-L-serine + hydrogen sulfide = L-cysteine + acetate [RHEA:14829]
